Phospholipid biosynthesis in Faecalibacillus intestinalis 14EGH31

Genome GCF_015097455.1 (Erysipelotrichia); 6 of 8 orthologous groups present.

- PlsC, 1-acyl-sn-glycerol-3-phosphate acyltransferase (COG0204; EC 2.3.1.51): Fi14EGH31_RS03905 (WP_117575209.1, 237 aa)
  a 1-acyl-sn-glycero-3-phosphate + an acyl-CoA = a 1,2-diacyl-sn-glycero-3-phosphate + CoA
- CdsA, CDP-diglyceride synthetase (COG0575; EC 2.7.7.41): Fi14EGH31_RS08090 (WP_022001528.1, 260 aa)
  a 1,2-diacyl-sn-glycero-3-phosphate + CTP + H(+) = a CDP-1,2-diacyl-sn-glycerol + diphosphate
- Cls, Phosphatidylserine/phosphatidylglycerophosphate/cardiolipin synthase (COG1502; EC 2.7.8.8): Fi14EGH31_RS01385 (WP_118305987.1, 502 aa)
  a CDP-1,2-diacyl-sn-glycerol + L-serine = a 1,2-diacyl-sn-glycero-3-phospho-L-serine + CMP + H(+)
- Psd, Phosphatidylserine decarboxylase (COG0688; EC 4.1.1.65): Fi14EGH31_RS00395 (WP_022000814.1, 286 aa)
  a 1,2-diacyl-sn-glycero-3-phospho-L-serine + H(+) = a 1,2-diacyl-sn-glycero-3-phosphoethanolamine + CO2
- PgsA, Phosphatidylglycerophosphate synthase (COG0558; EC 2.7.8.5): Fi14EGH31_RS03200 (WP_022000715.1, 197 aa), Fi14EGH31_RS03305 (WP_117481662.1, 189 aa), Fi14EGH31_RS06740 (WP_200765275.1, 190 aa)
  a CDP-1,2-diacyl-sn-glycerol + sn-glycerol 3-phosphate = a 1,2-diacyl-sn-glycero-3-phospho-(1'-sn-glycero-3'-phosphate) + CMP + H(+)
- PgpB, Membrane-associated phospholipid phosphatase (COG0671; EC 3.1.3.27): Fi14EGH31_RS12310 (WP_107030215.1, 194 aa), Fi14EGH31_RS14180 (WP_117346208.1, 156 aa)
  a 1,2-diacyl-sn-glycero-3-phospho-(1'-sn-glycero-3'-phosphate) + H2O = a 1,2-diacyl-sn-glycero-3-phospho-(1'-sn-glycerol) + phosphate
Not found in this genome: PlsB (COG2937), PgpA (COG1267)
